L-proline degradation into L-glutamate in Myroides indicus

Class: Amino-acid degradation. Proteins placed by automatic annotation (unreviewed entries).

Sub-pathway: L-glutamate from L-proline
Step 2 of 2: L-glutamate gamma-semialdehyde dehydrogenase (EC 1.2.1.88). Genes: C8P70_10918 (A0A4R7F430)
  L-glutamate 5-semialdehyde + NAD(+) + H2O = L-glutamate + NADH + 2 H(+) [RHEA:30235]
